Valine, leucine, and isoleucine metabolism in Buchnera aphidicola str Bp Baizongia pistaciae
Subsystem of EMBL GEMs Buchnera aphidicola str Bp Baizongia pistaciae, a genome-scale metabolic model of Buchnera aphidicola str Bp Baizongia pistaciae. It holds 15 reactions and 8 genes.
The model file names no subsystems; reactions are grouped by the subsystem or pathway that their identifiers have in BiGG, VMH, KEGG or MetaCyc, so a group may be only a fragment of its pathway.

- H+ + 2 Pyruvate → (S)-2-Acetolactate + CO2 in the cytosol. Acetolactate synthase (EC 2.2.1.6), encoded by WP_011091340.1 and WP_011091341.1.
- (R)-2,3-Dihydroxy-3-methylbutanoate + NADP+ ⇌ (S)-2-Acetolactate + H+ + NADPH in the cytosol. Ketol-acid reductoisomerase (2,3-dihydroxy-3-methylbutanoate) (EC 1.1.1.86), encoded by WP_011091641.1.
- (R)-2,3-Dihydroxy-3-methylbutanoate → 3-Methyl-2-oxobutanoate + H2O in the cytosol. Dihydroxy-acid dehydratase (2,3-dihydroxy-3-methylbutanoate) (EC 4.2.1.9), encoded by WP_011091642.1.
- 3-Methyl-2-oxobutanoate + Acetyl-CoA + H2O → 3-Carboxy-3-hydroxy-4-methylpentanoate + CoA + H+ in the cytosol. 2-isopropylmalate synthase (EC 2.3.3.13), encoded by WP_011091599.1.
- 2-Isopropylmaleate + H2O ⇌ 3-Carboxy-3-hydroxy-4-methylpentanoate in the cytosol. 2-isopropylmalate hydratase (EC 4.2.1.33), encoded by WP_011091600.1 and WP_011091601.1.
- H2O + NAD+ + L-Valine ⇌ 3-Methyl-2-oxobutanoate + H+ + NADH + Ammonium in the cytosol. Valine dehydrogenase (EC 1.4.1.23, 1.4.1.9), no gene assigned.
- 2-Oxoglutarate + L-Isoleucine ⇌ (S)-3-Methyl-2-oxopentanoate + L-Glutamate in the cytosol. Isoleucine transaminase (EC 2.6.1.42), no gene assigned.
- 2-Oxoglutarate + L-Leucine ⇌ 4-Methyl-2-oxopentanoate + L-Glutamate in the cytosol. Leucine transaminase (EC 2.6.1.67), no gene assigned.
- 3-Carboxy-2-hydroxy-4-methylpentanoate + NAD+ → 3-Carboxy-4-methyl-2-oxopentanoate + H+ + NADH in the cytosol. 3-isopropylmalate dehydrogenase (EC 1.1.1.85), encoded by WP_011091602.1.
- 3-Carboxy-4-methyl-2-oxopentanoate + H+ → 4-Methyl-2-oxopentanoate + CO2 in the cytosol. 2-Oxo-4-methyl-3-carboxypentanoate decarboxylation (EC 1.1.1.85), encoded by WP_011091602.1 (can also be spontaneous).
- 3-Carboxy-2-hydroxy-4-methylpentanoate ⇌ 2-Isopropylmaleate + H2O in the cytosol. 3-isopropylmalate dehydratase (EC 4.2.1.33), encoded by WP_011091600.1 and WP_011091601.1.
- L-Threonine → 2-Oxobutanoate + Ammonium in the cytosol. L-threonine deaminase (EC 4.3.1.19), no gene assigned.
- 2-Oxobutanoate + H+ + Pyruvate → (S)-2-Aceto-2-hydroxybutanoate + CO2 in the cytosol. 2-aceto-2-hydroxybutanoate synthase (EC 2.2.1.6), encoded by WP_011091340.1 and WP_011091341.1.
- (S)-2-Aceto-2-hydroxybutanoate + H+ + NADPH ⇌ (R)-2,3-Dihydroxy-3-methylpentanoate + NADP+ in the cytosol. Ketol-acid reductoisomerase (2-Acetolactate) (EC 1.1.1.86), encoded by WP_011091641.1.
- (R)-2,3-Dihydroxy-3-methylpentanoate → (S)-3-Methyl-2-oxopentanoate + H2O in the cytosol. Dihydroxy-acid dehydratase (2,3-dihydroxy-3-methylpentanoate) (EC 4.2.1.9), encoded by WP_011091642.1.

Genes: WP_011091340.1, WP_011091341.1, WP_011091642.1, WP_011091602.1, WP_011091600.1, WP_011091601.1, WP_011091599.1, WP_011091641.1